# Cellular respiration > oxidative phosphorylation > cytochrome c reductase complex > peptidase component MPP heterodimer > subunit alpha

Organism: Davidia involucrata
Source: MapMan bin assignment (PLAZA 5.0)

Genes assigned to this bin (2):
- Dinv36710
- Dinv42270

Identifier: 2.4.3.3.1
Parent bin: Cellular respiration > oxidative phosphorylation > cytochrome c reductase complex > peptidase component MPP heterodimer
